Organism: Canis lupus familiaris
Source: TargetScanHuman 8.0
Method: default predictions from seed matches in 3' UTRs; a lower score predicts stronger repression; sites lie in this species' sequence aligned to the human 3' UTR, and genes are matched by the human symbol

Cumulative weighted context++ score -0.4 or lower (5):
- PRKAR2A (protein kinase cAMP-dependent type II regulatory subunit alpha)
- PSEN1 (presenilin 1)
- LRFN1 (leucine rich repeat and fibronectin type III domain containing 1)
- MBNL1 (muscleblind like splicing regulator 1)
- BARX2 (BARX homeobox 2)

Score from -0.4 to -0.2 (9):
ARRDC3, BCL6, FGF10, FMO2, KCNK10, NEUROG2, NIPBL, RIMKLB, SORCS1

Score weaker than -0.2, or not scored (7):
- FRMPD3 (FERM and PDZ domain containing 3)
- ACHE (acetylcholinesterase)
- NOL7 (nucleolar protein 7)
- DYRK2 (dual specificity tyrosine phosphorylation regulated kinase 2)
- SPRY1 (sprouty RTK signaling antagonist 1)
- AGO1 (argonaute RISC component 1)
- ARHGEF17 (Rho guanine nucleotide exchange factor 17)

microRNA family: miR-187 (seed CGUGUCU)
Members: cfa-miR-187 UCGUGUCUUGUGUUGCAGCCGG
